Gluconeogenesis in Sulfidibacter corallicola M133

Genome GCF_017498545.1 (Acidobacteriota); 3 of 6 orthologous groups present.

- PpsA, Phosphoenolpyruvate synthase/pyruvate phosphate dikinase (COG0574; EC 2.7.9.1;EC 2.7.9.2): J3U87_RS14390 (WP_237383747.1, 803 aa), J3U87_RS18730 (WP_237377307.1, 894 aa)
- PckA, Phosphoenolpyruvate carboxykinase, ATP-dependent (COG1866; EC 4.1.1.49): J3U87_RS24515 (WP_237378418.1, 526 aa)
- SuhB, Archaeal fructose-1,6-bisphosphatase (COG0483; EC 3.1.3.11): J3U87_RS17920 (WP_237384428.1, 254 aa)
Not found in this genome: PckG (COG1274), Fbp (COG0158), FbpC (COG3855)
